NAD/NADH phosphorylation and dephosphorylation

Organism: Zea mays M162W
Source: MaizeGDB_E2P2_M162W E2P2 pathway table (computationally predicted pathway/genome database)

Reaction steps:
1. NAD+ + NADPH <=> NADH + NADP+ (EC 1.6.1.2, 1.6.1.1, 1.6.1.3; PYRNUTRANSHYDROGEN-RXN)
   no enzyme is linked to this step in the database
   follows step 3
2. NAD+ + ATP => H+ + NADP+ + ADP (EC 2.7.1, 2.7.1.23; NAD-KIN-RXN)
   enzyme: enzyme, encoded by Zm00033ab096020, Zm00033ab103570, Zm00033ab148410, Zm00033ab213860, Zm00033ab384320
   follows step 3
3. NADP+ + H2O => NAD+ + phosphate (EC 3.1.3.108; RXN-5822; location: periplasm (sensu Gram-negative Bacteria), cytosol)
   enzyme: nocturnin, encoded by Zm00033ab010910, Zm00033ab010920, Zm00033ab016970, Zm00033ab041630, Zm00033ab051590, Zm00033ab056370, Zm00033ab160460, Zm00033ab163850, Zm00033ab212730, Zm00033ab214040, Zm00033ab214080, Zm00033ab214590, Zm00033ab287110, Zm00033ab294620, Zm00033ab300700, Zm00033ab300730, Zm00033ab301510, Zm00033ab315410, Zm00033ab337620, Zm00033ab350710, Zm00033ab367150, Zm00033ab371040, Zm00033ab383220, Zm00033ab399500, Zm00033ab404970, Zm00033ab409130, Zm00033ab409150, Zm00033ab429890, Zm00033ab429940, Zm00033ab430100, Zm00033ab434510, Zm00033ab446930
   follows step 1
4. 4 H+ [out] + NAD+ [in] + a ubiquinol <=> 5 H+ [in] + NADH [in] + a ubiquinone (EC 7.1.1.2; NADH-DEHYDROG-A-RXN; location: inner membrane (sensu Gram-negative Bacteria))
   no enzyme is linked to this step in the database
5. NADH + ATP => H+ + NADPH + ADP (EC 2.7.1, 2.7.1.86; NADH-KINASE-RXN)
   no enzyme is linked to this step in the database
   follows step 6
6. NADPH + H2O => NADH + phosphate (EC 3.1.3; RXN-7703)
   no enzyme is linked to this step in the database
   follows step 4

Genes (37): Zm00033ab096020, Zm00033ab103570, Zm00033ab148410, Zm00033ab213860, Zm00033ab384320, Zm00033ab010910, Zm00033ab010920, Zm00033ab016970, Zm00033ab041630, Zm00033ab051590, Zm00033ab056370, Zm00033ab160460, Zm00033ab163850, Zm00033ab212730, Zm00033ab214040, Zm00033ab214080, Zm00033ab214590, Zm00033ab287110, Zm00033ab294620, Zm00033ab300700, Zm00033ab300730, Zm00033ab301510, Zm00033ab315410, Zm00033ab337620, Zm00033ab350710, Zm00033ab367150, Zm00033ab371040, Zm00033ab383220, Zm00033ab399500, Zm00033ab404970, Zm00033ab409130, Zm00033ab409150, Zm00033ab429890, Zm00033ab429940, Zm00033ab430100, Zm00033ab434510, Zm00033ab446930

Identifier: PWY-5083
Pathway class: NAD Metabolism
Linked pathways: NAD+ -> NAD de novo biosynthesis I (from aspartate)
Evidence in the reference record: computational

Summary (from the reference record of this pathway):
General Background The pyridine nucleotides coenzymes NAD and NADP are omnipresent in all living organisms and are involved in a vast amount of reactions with an enormous variety of corresponding enzymes (>17% of all classified enzymes). The majority of these enzymes exhibit absolute stereospecificity, and use the coenzymes as acceptors for a hydride ion (H-) or an equivalent thereof originating from the reaction substrate. In most cases there is a specific interaction between the enzyme and the coenzyme, causing a change in the coenzyme stereochemistry. Based on this fact the pyridine nucleotide coenzymes are sometimes referred to as "cosubstrates" [PMID 3157549]. The dynamics and regulative aspects of both phosphorylation and desphosphorylation of NAD and NADH are not well understood. Whereas the importance of e.g. NAD(H) and NADP(H) is obvious through their close involvement in energy metabolism and reductive biosynthesis, their interconversion and the role of some of the participating enzymes requires further research. About This Pathway NAD kinases are found in all organisms indicating a crucial role for this enzyme. The enzymes have been discussed in the context of maintaining a physiological balance of reactive oxygen species (ROS) generated in mitochondria [PMID 15247403], where significant changes in the NADP+/NAD+ ratio arte observed upon oxidative stress [PMID 11337409]. On the other side a novel NADH kinase has been identified in Arabidopsis which is not associated with mitochondria and related metabolic processes. This NADH kinase has been discussed in connection with an increased metabolic flexibility of nicotinamide metabolism by uncoupling NADP+ synthesis from the redox status of the corresponding pool. However, further research is required to precisely describe its physiological role in the cell [PMID 15347288]. The interconversion of NAD+ to NAD(H) can be performed by two enzymes that are included in this pathway, the NAD(P) transhydrogenase (E.C. 1.6.1.1) where another pyridine nucleotide redox carrier is the acceptor of the hydride ion [PMID 10548498], and the NADH-ubiquinone oxidoreductase (E.C. 1.6.5.3), (also referred to as complex I), which couples oxidation of NAD(H) to the reduction of ubiquinone (and vice versa) [PMID 12837548]. The hydrolysis of NADP and NADPH in plants is carried out by corresponding phosphatases in dependence on the plant developmental stages and metabolic requirements. The NADP phosphatase activity correlates with the dormancy state of Avena sativa caryopses being involved in the maintenance of steady ratios of NADP and NADPH during seed imbibition, in spite of likewise increased NAD kinase activities [PMID 10944152]. While all of the processes and reactions mentioned so far are universal, the last two enzymes in this pathway have been described only in certain eukaryotic organisms. NADH kinase has been described only in green plants and several yeast species [PMID 15347288, 642063, 642066], and NADPH phosphatase was described only in Zea mays [PMID 16658848].
